A KEGG organism pathway
Organism: Terasakiella halodenitrificans LRMN1-isolate (Prokaryotes > Bacteria > Alphaproteobacteria > Rhodospirillales)
Derived from the reference map by orthology, which does not show that the pathway is active here.
Only part of this genome's gene assignments is listed here.

[Reactions]
* beta-Alanine <=> 3-Oxopropanoate. beta-Alanine + 2-Oxoglutarate <=> 3-Oxopropanoate + L-Glutamate (R00908, EC 2.6.1.19). Catalysed by 4-aminobutyrate aminotransferase: gabT (ACNI26_07015).

The pathway described above: beta-Alanine metabolism - Terasakiella halodenitrificans LRMN1-isolate
KEGG pathway thaf00410
Class: Metabolism > Metabolism of other amino acids
